Bacterial chemotaxis - Gluconobacter sphaericus
KEGG pathway gsp02030
Organism: Gluconobacter sphaericus (Prokaryotes > Bacteria > Alphaproteobacteria > Gluconobacter)
The steps and any description are KEGG's general ones. This genome's genes are matched to them by orthology.
Class: Cellular Processes > Cell motility

Chemotaxis is the process by which cells sense chemical gradients in their environment and then move towards more favorable conditions. In chemotaxis, events at the receptors control autophosphorylation of the CheA histidine kinase, and the phosphohistidine is the substrate for the response regulator CheY, which catalyzes the transfer of the phosphoryl group to a conserved aspartate. The resulting CheY-P can interact with the switch mechanism in the motor. This interaction causes a change in behavior, such as in direction or speed of rotation of flagella.

## Interactions and regulation (reference wiring, genes placed by orthology)
IGS75_09220 [cheA] activates IGS75_09215 [cheY]/IGS75_09240 [cheY] and cheB by phosphorylation.
cheB activates and inhibits IGS75_04440 [mcp]/IGS75_07735 [mcp]/IGS75_09205 [mcp] by demethylation.
IGS75_04440 [mcp]/IGS75_07735 [mcp]/IGS75_09205 [mcp] activates the complex of IGS75_09225 [cheW] + IGS75_09220 [cheA].
IGS75_09215 [cheY]/IGS75_09240 [cheY] acts indirectly on the complex of fliN + fliM + fliG.
The complex of fliN + fliM + fliG acts indirectly on the complex of motA + IGS75_00645 [motB]/IGS75_01720 [motB].
IGS75_09230 [cheR] activates and inhibits IGS75_04440 [mcp]/IGS75_07735 [mcp]/IGS75_09205 [mcp] by methylation.
IGS75_09210 [cheX] inhibits IGS75_09215 [cheY]/IGS75_09240 [cheY] by dephosphorylation.
fliN inhibits IGS75_09215 [cheY]/IGS75_09240 [cheY] by dephosphorylation.

## Genes
IGS75_04440: globin-coupled sensor protein [K03406]
IGS75_07735: methyl-accepting chemotaxis protein [K03406]
IGS75_09205: methyl-accepting chemotaxis protein [K03406]
IGS75_09220: chemotaxis protein CheA [K03407; EC 2.7.13.3]
IGS75_09225: purine-binding chemotaxis protein CheW [K03408]
IGS75_09215: response regulator [K03413]
IGS75_09240: response regulator [K03413]
IGS75_09210: STAS domain-containing protein [K03409]
cheB (IGS75_09235): chemotaxis-specific protein-glutamate methyltransferase CheB [K03412; EC 3.1.1.61, 3.5.1.44]
IGS75_09230: protein-glutamate O-methyltransferase CheR [K00575; EC 2.1.1.80]
fliG (IGS75_02605): flagellar motor switch protein FliG [K02410]
fliM (IGS75_04090): flagellar motor switch protein FliM [K02416]
fliN (IGS75_02595): flagellar motor switch protein FliN [K02417]
motA (IGS75_00640): flagellar motor stator protein MotA [K02556]
IGS75_00645: OmpA family protein [K02557]
IGS75_01720: peptidoglycan -binding protein [K02557]
